Steroid biosynthesis in Sapayoa aenigma

Class: Lipid metabolism. Proteins placed by automatic annotation (unreviewed entries).

Other members. Genes: Cyp17a1 (SAPAEN_R04762, A0A7K7SPK8)
